Organism: Dysosmobacter welbionis J115, genome GCF_005121165.3 (Clostridia); 1 of 5 orthologous groups of one pathway present.

- Lpd, Dihydrolipoyl dehydrogenase (COG1249; EC 1.8.1.4): EIO64_RS00855 (WP_136890680.1, 454 aa), EIO64_RS02645 (WP_119311177.1, 652 aa), EIO64_RS06980 (WP_136891053.1, 238 aa), EIO64_RS11840 (WP_119310442.1, 574 aa), EIO64_RS13625 (WP_119310589.1, 579 aa)
Not found in this genome: GcvP1 (COG0403), GcvP2 (COG1003), GcvT (COG0404), GcvH (COG0509)

Pathway or system: Glycine cleavage.
